XMP biosynthesis via de novo pathway in Aspergillus luchuensis

Class: Purine metabolism. Proteins placed by automatic annotation (unreviewed entries).

Sub-pathway: XMP from IMP
Step 1 of 1: IMP dehydrogenase (EC 1.1.1.205). Genes: AKAW2_11452S (A0A146F2G7)
  IMP + NAD(+) + H2O = XMP + NADH + H(+) [RHEA:11708]
